Pentose phosphate pathway in Candidatus Fermentimicrarchaeum limneticum

Genome GCA_013426015.1 (Other_Archaea); 3 of 8 orthologous groups present.

- Rpe, Ribulose-5-phosphate 3-epimerase (COG0036; EC 5.1.3.1): Sv326_1043 (QLJ53218.1, 219 aa)
  D-ribulose 5-phosphate = D-xylulose 5-phosphate
- RpiA, Ribose 5-phosphate isomerase A (COG0120; EC 5.3.1.6): Sv326_1060 (QLJ53235.1, 216 aa)
  aldehydo-D-ribose 5-phosphate = D-ribulose 5-phosphate
- TalB, Transaldolase (COG0176; EC 2.2.1.2): Sv326_1046 (QLJ53221.1, 217 aa)
  D-sedoheptulose 7-phosphate + D-glyceraldehyde 3-phosphate = D-erythrose 4-phosphate + beta-D-fructose 6-phosphate
Not found in this genome: Zwf (COG0364), Pgl (COG0363), Gnd (COG0362), RpiB (COG0698), TktA (COG0021)
